One subsystem of EMBL GEMs Maribius pelagius DSM 26893, a genome-scale metabolic model of Maribius pelagius DSM 26893: 5 reactions and 6 genes.
The model file names no subsystems; reactions are grouped by the subsystem or pathway that their identifiers have in BiGG, VMH, KEGG or MetaCyc, so a group may be only a fragment of its pathway.

- H+ + D-Lactaldehyde + NADH <-> (R)-Propane-1,2-diol + NAD+ in the cytosol. Lacaldehyde reductase (R-propane-1,2-diol forming) (EC 1.1.1.77), encoded by WP_091846170.1.
- Dihydroxyacetone phosphate -> Methylglyoxal + Phosphate in the cytosol. Methylglyoxal synthase (EC 4.2.3.3), encoded by WP_091845976.1 (can also be spontaneous).
- H+ + Methylglyoxal + NADPH -> Acetol + NADP+ in the cytosol. Aldose reductase (methylglyoxal) (EC 1.1.1.-), encoded by WP_091845525.1.
- Reduced glutathione + Methylglyoxal -> (R)-S-Lactoylglutathione in the cytosol. Lactoylglutathione lyase (EC 4.4.1.5), encoded by WP_073128267.1 or WP_091845099.1.
- H2O + (R)-S-Lactoylglutathione -> Reduced glutathione + H+ + D-Lactate in the cytosol. Hydroxyacylglutathione hydrolase (EC 3.1.2.6), encoded by WP_091844352.1.

Genes: WP_091845525.1, WP_091844352.1, WP_091846170.1, WP_073128267.1, WP_091845099.1, WP_091845976.1

Subsystem: Methylglyoxal Metabolism